Regulon: Thecc1EG001955 targets
Species: Theobroma cacao
Database: PlantRegMap
Method: promoter scan with the factor's binding motif, no further support

Genes with the motif in their promoter (439):
Thecc1EG000025 Thecc1EG000409 Thecc1EG000497 Thecc1EG000558 Thecc1EG000671 Thecc1EG000672 Thecc1EG000740 Thecc1EG001005 Thecc1EG001193 Thecc1EG001212 Thecc1EG001214 Thecc1EG001231 Thecc1EG001499 Thecc1EG001502 Thecc1EG001538 Thecc1EG001890 Thecc1EG002131 Thecc1EG002183 Thecc1EG002360 Thecc1EG002717 Thecc1EG002737 Thecc1EG002792 Thecc1EG002904 Thecc1EG002949 Thecc1EG002950
Thecc1EG002981 Thecc1EG003057 Thecc1EG003918 Thecc1EG003925 Thecc1EG003954 Thecc1EG003972 Thecc1EG004002 Thecc1EG004257 Thecc1EG004487 Thecc1EG004496 Thecc1EG004662 Thecc1EG004761 Thecc1EG004887 Thecc1EG004938 Thecc1EG005021 Thecc1EG005088 Thecc1EG005143 Thecc1EG005173 Thecc1EG005216 Thecc1EG005225 Thecc1EG005270 Thecc1EG005317 Thecc1EG005363 Thecc1EG005404 Thecc1EG005461
Thecc1EG005493 Thecc1EG005686 Thecc1EG005702 Thecc1EG005825 Thecc1EG005827 Thecc1EG005981 Thecc1EG006354 Thecc1EG006422 Thecc1EG006424 Thecc1EG006534 Thecc1EG006548 Thecc1EG006549 Thecc1EG006652 Thecc1EG006672 Thecc1EG006767 Thecc1EG006768 Thecc1EG006785 Thecc1EG006787 Thecc1EG006794 Thecc1EG006813 Thecc1EG006989 Thecc1EG007187 Thecc1EG007214 Thecc1EG007281 Thecc1EG007285
Thecc1EG007313 Thecc1EG007398 Thecc1EG007532 Thecc1EG007572 Thecc1EG007579 Thecc1EG007580 Thecc1EG007617 Thecc1EG007731 Thecc1EG007776 Thecc1EG007942 Thecc1EG008181 Thecc1EG008240 Thecc1EG008734 Thecc1EG010501 Thecc1EG010510 Thecc1EG010532 Thecc1EG010653 Thecc1EG010751 Thecc1EG010764 Thecc1EG010774 Thecc1EG010819 Thecc1EG010950 Thecc1EG010982 Thecc1EG011017 Thecc1EG011080
Thecc1EG011131 Thecc1EG011159 Thecc1EG011280 Thecc1EG011320 Thecc1EG011378 Thecc1EG011490 Thecc1EG011594 Thecc1EG011617 Thecc1EG011621 Thecc1EG011662 Thecc1EG011709 Thecc1EG011741 Thecc1EG011759 Thecc1EG011803 Thecc1EG011816 Thecc1EG011833 Thecc1EG011839 Thecc1EG011849 Thecc1EG011850 Thecc1EG011851 Thecc1EG012006 Thecc1EG012137 Thecc1EG012248 Thecc1EG012260 Thecc1EG012280
Thecc1EG012351 Thecc1EG012449 Thecc1EG012560 Thecc1EG012613 Thecc1EG012768 Thecc1EG013880 Thecc1EG013992 Thecc1EG014392 Thecc1EG014439 Thecc1EG014463 Thecc1EG014471 Thecc1EG014567 Thecc1EG014583 Thecc1EG014635 Thecc1EG014672 Thecc1EG014735 Thecc1EG014766 Thecc1EG014772 Thecc1EG014811 Thecc1EG014902 Thecc1EG014940 Thecc1EG014996 Thecc1EG015115 Thecc1EG015304 Thecc1EG015345
Thecc1EG015355 Thecc1EG015375 Thecc1EG015398 Thecc1EG015494 Thecc1EG015714 Thecc1EG015905 Thecc1EG015916 Thecc1EG016071 Thecc1EG016095 Thecc1EG016116 Thecc1EG016190 Thecc1EG016350 Thecc1EG016405 Thecc1EG016445 Thecc1EG016556 Thecc1EG016604 Thecc1EG016714 Thecc1EG016760 Thecc1EG016763 Thecc1EG016815 Thecc1EG016856 Thecc1EG017025 Thecc1EG017046 Thecc1EG017149 Thecc1EG017294
Thecc1EG017474 Thecc1EG017475 Thecc1EG017503 Thecc1EG017531 Thecc1EG017559 Thecc1EG018216 Thecc1EG018321 Thecc1EG018852 Thecc1EG018994 Thecc1EG019165 Thecc1EG019176 Thecc1EG019300 Thecc1EG019319 Thecc1EG019380 Thecc1EG019400 Thecc1EG019682 Thecc1EG019763 Thecc1EG019764 Thecc1EG019812 Thecc1EG019835 Thecc1EG020020 Thecc1EG020025 Thecc1EG020177 Thecc1EG020231 Thecc1EG020388
Thecc1EG020422 Thecc1EG020436 Thecc1EG020649 Thecc1EG020733 Thecc1EG020744 Thecc1EG020766 Thecc1EG020932 Thecc1EG020976 Thecc1EG021079 Thecc1EG021113 Thecc1EG021137 Thecc1EG021150 Thecc1EG021151 Thecc1EG021304 Thecc1EG021337 Thecc1EG021399 Thecc1EG021465 Thecc1EG021528 Thecc1EG021556 Thecc1EG021593 Thecc1EG021638 Thecc1EG021647 Thecc1EG021648 Thecc1EG021684 Thecc1EG021694
Thecc1EG021800 Thecc1EG021854 Thecc1EG021855 Thecc1EG021903 Thecc1EG021929 Thecc1EG021949 Thecc1EG021960 Thecc1EG022011 Thecc1EG022016 Thecc1EG022084 Thecc1EG022193 Thecc1EG022290 Thecc1EG022361 Thecc1EG023447 Thecc1EG024196 Thecc1EG024514 Thecc1EG024536 Thecc1EG024542 Thecc1EG024783 Thecc1EG025219 Thecc1EG025251 Thecc1EG025274 Thecc1EG025391 Thecc1EG025678 Thecc1EG025735
Thecc1EG025850 Thecc1EG026092 Thecc1EG026099 Thecc1EG026124 Thecc1EG026385 Thecc1EG026437 Thecc1EG026569 Thecc1EG026643 Thecc1EG026772 Thecc1EG026942 Thecc1EG027086 Thecc1EG027285 Thecc1EG027375 Thecc1EG027550 Thecc1EG027698 Thecc1EG028106 Thecc1EG028139 Thecc1EG028302 Thecc1EG028353 Thecc1EG028663 Thecc1EG029108 Thecc1EG029272 Thecc1EG029508 Thecc1EG029548 Thecc1EG029574
Thecc1EG029751 Thecc1EG029963 Thecc1EG030010 Thecc1EG030195 Thecc1EG030220 Thecc1EG030225 Thecc1EG030243 Thecc1EG030398 Thecc1EG030441 Thecc1EG030480 Thecc1EG030631 Thecc1EG030634 Thecc1EG030635 Thecc1EG030779 Thecc1EG030891 Thecc1EG030913 Thecc1EG031295 Thecc1EG031604 Thecc1EG031607 Thecc1EG031668 Thecc1EG031684 Thecc1EG031841 Thecc1EG031965 Thecc1EG032356 Thecc1EG032467
Thecc1EG032512 Thecc1EG032677 Thecc1EG032976 Thecc1EG033437 Thecc1EG033752 Thecc1EG033791 Thecc1EG033824 Thecc1EG033832 Thecc1EG033869 Thecc1EG033945 Thecc1EG034006 Thecc1EG034061 Thecc1EG034103 Thecc1EG034129 Thecc1EG034130 Thecc1EG034163 Thecc1EG034188 Thecc1EG034191 Thecc1EG034220 Thecc1EG034344 Thecc1EG034486 Thecc1EG034518 Thecc1EG034532 Thecc1EG034590 Thecc1EG034591
Thecc1EG034601 Thecc1EG034608 Thecc1EG034670 Thecc1EG034799 Thecc1EG034825 Thecc1EG034847 Thecc1EG034858 Thecc1EG034859 Thecc1EG034897 Thecc1EG035209 Thecc1EG035241 Thecc1EG035350 Thecc1EG035464 Thecc1EG036038 Thecc1EG036068 Thecc1EG036238 Thecc1EG036301 Thecc1EG036317 Thecc1EG036344 Thecc1EG036813 Thecc1EG036814 Thecc1EG036826 Thecc1EG036829 Thecc1EG037010 Thecc1EG037103
Thecc1EG037141 Thecc1EG037188 Thecc1EG037214 Thecc1EG037231 Thecc1EG037243 Thecc1EG037257 Thecc1EG037364 Thecc1EG037410 Thecc1EG037505 Thecc1EG037560 Thecc1EG037693 Thecc1EG037701 Thecc1EG037801 Thecc1EG037858 Thecc1EG037911 Thecc1EG038145 Thecc1EG038308 Thecc1EG038317 Thecc1EG038357 Thecc1EG038370 Thecc1EG038425 Thecc1EG038426 Thecc1EG038855 Thecc1EG039796 Thecc1EG039935
Thecc1EG040336 Thecc1EG040461 Thecc1EG040599 Thecc1EG040690 Thecc1EG040790 Thecc1EG040837 Thecc1EG041364 Thecc1EG041501 Thecc1EG041566 Thecc1EG041573 Thecc1EG041594 Thecc1EG041599 Thecc1EG041691 Thecc1EG041707 Thecc1EG041708 Thecc1EG041739 Thecc1EG041829 Thecc1EG041869 Thecc1EG041898 Thecc1EG042114 Thecc1EG042115 Thecc1EG042170 Thecc1EG042177 Thecc1EG042253 Thecc1EG042327
Thecc1EG042344 Thecc1EG042352 Thecc1EG042353 Thecc1EG042459 Thecc1EG042481 Thecc1EG042576 Thecc1EG042704 Thecc1EG042715 Thecc1EG042890 Thecc1EG042973 Thecc1EG042984 Thecc1EG043040 Thecc1EG043102 Thecc1EG043264 Thecc1EG043268 Thecc1EG043518 Thecc1EG044624 Thecc1EG044693 Thecc1EG044781 Thecc1EG045023 Thecc1EG045120 Thecc1EG045247 Thecc1EG045358 Thecc1EG045491 Thecc1EG045640
Thecc1EG046249 Thecc1EG046338 Thecc1EG046409 Thecc1EG046412 Thecc1EG046819 Thecc1EG046838 Thecc1EG046839 Thecc1EG046880 Thecc1EG046903 Thecc1EG047014 Thecc1EG047027 Thecc1EG047028 Thecc1EG047060 Thecc1EG047061
